Propanoate metabolism in Microtetraspora glauca NRRL B 3735
Subsystem of EMBL GEMs Microtetraspora glauca NRRL B 3735, a genome-scale metabolic model of Microtetraspora glauca NRRL B 3735. It holds 3 reactions and 7 genes.
The model file names no subsystems; reactions are grouped by the subsystem or pathway that their identifiers have in BiGG, VMH, KEGG or MetaCyc, so a group may be only a fragment of its pathway.

1. Acetyl-CoA synthase (propionate), EC 6.2.1.17
   ATP + CoA + Propionate (n-C3:0) → AMP + Propanoyl-CoA + Diphosphate  (cytosol)
   Genes: WP_030495811.1 or WP_030498080.1

2. Propionyl-CoA carboxylase, EC 6.4.1.3
   ATP + Bicarbonate + Propanoyl-CoA → ADP + H+ + (S)-Methylmalonyl-CoA + Phosphate  (cytosol)
   Genes: (WP_030493939.1 and WP_030494906.1) or (WP_030494906.1 and WP_030494907.1) or (WP_030494907.1 and WP_030497178.1)

3. (S)-Methylmalonate semialdehyde:NAD+ oxidoreductase (CoA-propanoylating), EC 1.2.1.27
   CoA + NAD+ + (S)-Methylmalonate semialdehyde → CO2 + NADH + Propanoyl-CoA  (cytosol)
   Genes: WP_030493984.1

Genes: WP_030495811.1, WP_030498080.1, WP_030493984.1, WP_030493939.1, WP_030494906.1, WP_030494907.1, WP_030497178.1